Transport, Outer Membrane in Pyrinomonas methylaliphatogenes type strain K22
Subsystem of EMBL GEMs Pyrinomonas methylaliphatogenes type strain K22, a genome-scale metabolic model of Pyrinomonas methylaliphatogenes type strain K22. It holds 14 reactions and 8 genes.
The model file names no subsystems; reactions are grouped by the subsystem or pathway that their identifiers have in BiGG, VMH, KEGG or MetaCyc, so a group may be only a fragment of its pathway.

1. 3,4DHBZt2 (3_4DHBZt2)
   3,4-Dihydroxybenzoate [extracellular space] <-> 3,4-Dihydroxybenzoate [periplasm]
   Genes: WP_041979007.1

2. 4-Hydroxybenzoate transport (extracellular) (4HBZtex)
   4-Hydroxybenzoate [extracellular space] <-> 4-Hydroxybenzoate [periplasm]
   Genes: WP_041978284.1 or WP_099606178.1

3. CHOLS LPAREN ex RPAREN (CHOLS_ex)
   Choline sulfate [extracellular space] <-> Choline sulfate [periplasm]
   Genes: WP_041977129.1

4. Cromate transport via diffusion (extracellular to periplasm) (CRO4tex)
   Chromate [extracellular space] <-> Chromate [periplasm]
   Genes: WP_041978284.1 or WP_099606178.1

5. Guanine transport via diffusion (extracellular to periplasm) (GUAtex)
   Guanine [extracellular space] <-> Guanine [periplasm]
   Genes: WP_041978284.1 or WP_099606178.1

6. 4-hydroxyphenylacetate transport via diffusion (extracellular to periplasm) (HPAtex)
   4-Hydroxyphenylacetate [extracellular space] <-> 4-Hydroxyphenylacetate [periplasm]
   Genes: WP_041977830.1

7. KDO(2)-lipid IV A transport via vector (periplasm to extracellular) (K2L4Atex)
   KDO(2)-lipid IV(A) [periplasm] -> KDO(2)-lipid IV(A) [extracellular space]

8. Oxalate:Formate antiporter (extracellular to periplasm) (OXFOtex)
   Oxalate [extracellular space] <-> Oxalate [periplasm]
   Genes: WP_041978284.1 or WP_099606178.1

9. Protoheme transport irreversible out via diffusion (periplasm to extracellular) (PHEMEtiex)
   Protoheme [periplasm] -> Protoheme [extracellular space]

10. Toluene  outer membrane porin transport (TOLtex)
   Toluene [extracellular space] <-> Toluene [periplasm]
   Genes: WP_041978284.1 or WP_099606178.1

11. Novobiocin transport via diffusion (extracellular to periplasm) (NOVBCNtex)
   Novobiocin [extracellular space] <-> Novobiocin [periplasm]
   Genes: none (spontaneous)

12. Novobiocin transport via TolC system (NOVBCNtpp)
   H+ [periplasm] + Novobiocin [periplasm] -> H+ [cytosol] + Novobiocin [extracellular space]
   Genes: WP_041975798.1 and WP_041975800.1 and WP_041976170.1

13. Rifampin transport via diffusion (extracellular to periplasm) (RFAMPtex)
   Rifampin [extracellular space] <-> Rifampin [periplasm]
   Genes: none (spontaneous)

14. Rifampin transport via TolC system (RFAMPtpp)
   H+ [periplasm] + Rifampin [periplasm] -> H+ [cytosol] + Rifampin [extracellular space]
   Genes: WP_041975798.1 and WP_041975800.1 and WP_041976170.1

Genes: WP_041979007.1, WP_041978284.1, WP_099606178.1, WP_041977129.1, WP_041977830.1, WP_041975798.1, WP_041975800.1, WP_041976170.1